ecHepG2 (ecModels, ecHepG2): Porphyrin metabolism
Organism: Homo sapiens
18 reactions and 13 genes.

- 4 Fe2+ + 4 H+ + O2 → pmet_HMR_3991 in the extracellular. (arm), encoded by CP or HPS3 or FXN or FTH1.
- pmet_HMR_3991 + 0.0022002 prot_P00450 → 4 Fe3+ + 2 H2O in the extracellular. (No1), encoded by CP.
- pmet_HMR_3991 + 0.0022002 prot_Q969F9 → 4 Fe3+ + 2 H2O in the extracellular. (No2), encoded by HPS3.
- pmet_HMR_3991 + 0.0022002 prot_Q16595 → 4 Fe3+ + 2 H2O in the extracellular. (No3), encoded by FXN.
- pmet_HMR_3991 + 0.0022002 prot_P02794 → 4 Fe3+ + 2 H2O in the extracellular. (No4), encoded by FTH1.
- 2-amino-3-oxoadipate [mitochondria] + 0.00030193 prot_P13196 [extracellular] → 5-aminolevulinate [mitochondria] + CO2 [mitochondria]. (No1), encoded by ALAS1.
- 2 5-aminolevulinate [cytosol] + 7.8324e-05 prot_P13716 [extracellular] → 2 H2O [cytosol] + porphobilinogen [cytosol]. (No1), encoded by ALAD.
- H2O [cytosol] + 4 porphobilinogen [cytosol] + 0.0044444 prot_P08397 [extracellular] → hydroxymethylbilane [cytosol] + 4 NH3 [cytosol]. (No1), encoded by HMBS.
- hydroxymethylbilane → H2O + uroporphyrinogen I in the cytosol. (reversible), no gene assigned.
- H2O + uroporphyrinogen I → hydroxymethylbilane in the cytosol. HMR 4771, no gene assigned.
- hydroxymethylbilane [cytosol] + 3.1211e-07 prot_P10746 [extracellular] → H2O [cytosol] + uroporphyrinogen III [cytosol]. (No1), encoded by UROS.
- uroporphyrinogen III [cytosol] + 0.00087627 prot_P06132 [extracellular] → 4 CO2 [cytosol] + coproporphyrinogen III [cytosol]. (No1), encoded by UROD.
- coproporphyrinogen III [cytosol] + O2 [cytosol] + 0.01634 prot_P36551 [extracellular] → 2 CO2 [cytosol] + 2 H2O [cytosol] + protoporphyrinogen IX [cytosol]. (No1), encoded by CPOX.
- 3 O2 [cytosol] + protoporphyrinogen IX [cytosol] + 0.0055556 prot_P50336 [extracellular] → 3 H2O2 [cytosol] + protoporphyrin [cytosol]. (No1), encoded by PPOX.
- uroporphyrinogen I [cytosol] + 0.00087627 prot_P06132 [extracellular] → 4 CO2 [cytosol] + coproporphyrinogen I [cytosol]. (No1), encoded by UROD.
- 3 O2 [mitochondria] + protoporphyrinogen IX [mitochondria] + 0.0055556 prot_P50336 [extracellular] → 3 H2O2 [mitochondria] + protoporphyrin [mitochondria]. (No1), encoded by PPOX.
- Fe2+ [mitochondria] + protoporphyrin [mitochondria] + 0.0027778 prot_P22830 [extracellular] → 2 H+ [cytosol] + heme [mitochondria]. (No1), encoded by FECH.
- apocytochrome-C [mitochondria] + heme [mitochondria] + 1.5263e-07 prot_P53701 [extracellular] → cytochrome-C [mitochondria]. (No1), encoded by HCCS.

Genes: CP, HPS3, FXN, FTH1, ALAS1, ALAD, HMBS, UROS, UROD, CPOX, PPOX, FECH, HCCS